Organism: Homo sapiens
Evidence: text mining, prediction, high-throughput screens or automatic expansion of pathway diagrams; not curated as such by hand

Text-mined or predicted regulation:
AR (Androgen receptor) regulates transcription of [this gene product] [HTRIdb, ReMap, DoRothEA confidence D; PMID 20610535]
Transcription factors without a cited paper, each regulates transcription of [this gene product]: ATF1, ATF2, ATF3, BACH2, BATF, BCL6, CEBPD, CEBPZ, CREB1, CREB3, CREM, E2F5, ERG, FOSL1, FOXA2, FOXK2, FOXO1, FOXP1, GABPA, GATA1, GTF2B, HNF1B, IKZF1, IRF1, IRF2, IRF3, IRF4, JUN, JUND, KLF6, KMT2B, MAF, MAX, MEIS2, MYB, MYC, NFE2, NR2F2, NR3C1, NR4A1, PBX2, PDX1, PGR, PKNOX1, POU2F2, RUNX1, RUNX3, SNAI2, SOX11, SOX6, SP2, SPIB, STAT5B, TBP, TBX21, TCF3, TERF1, TERF2, YY1, ZEB2, ZNF639, ZNF766 [ReMap, DoRothEA confidence D]; ATF7, HMBOX1 [ARACNe-GTEx, ReMap, DoRothEA confidence C]; CEBPA, CTCF, E2F1, E2F4, EGR1, ESR1, ETS1, FOXA1, HNF4A, PRDM14, SOX2, STAT1, TFAP2C [PAZAR, DoRothEA confidence D]; CHD2, E2F6, ZBTB33 [ENCODE-distal]; GATA2, MITF, TAL1 [PAZAR, ReMap, DoRothEA confidence B]; GATA3 [JASPAR, PAZAR, DoRothEA confidence C]; JUNB [HOCOMOCO, ReMap, DoRothEA confidence C]; MEF2A, POU5F1, TCF12 [JASPAR, ReMap, DoRothEA confidence C]; NFYA, PBX3, SP1 [ENCODE-proximal, ReMap, DoRothEA confidence D]; NFYB [ENCODE-proximal]; SPI1 [ENCODE-proximal, PAZAR, ReMap, DoRothEA confidence B]

Target: TNRC6B
Identifier: Q9UPQ9
Protein name: Trinucleotide repeat-containing gene 6B protein